Organism: Oryza alta
Source: MapMan bin assignment (PLAZA 5.0)

Genes assigned to this bin (2):
- GWHGAZTO041090
- GWHGAZTO053382

MapMan bin: DNA damage response > homologous recombination repair (HR) > BRCC DNA-damage response complex > component BRCA2
Identifier: 14.3.2.1
Parent bin: DNA damage response > homologous recombination repair (HR) > BRCC DNA-damage response complex
